Glycerophospholipid metabolism in Elizabethkingia miricola
Subsystem of 172045.13 (emmamglass/ProbioticsAndWomensHealth), a genome-scale metabolic model of Elizabethkingia miricola. It holds 19 reactions and 20 genes.
The model file names no subsystems; reactions are grouped by the subsystem or pathway that their identifiers have in BiGG, VMH, KEGG or MetaCyc, so a group may be only a fragment of its pathway.
Gene identifiers with a prefix, such as elb:VO54_02420, appear to be sequence matches in KEGG and can belong to other species.

1. CTP:phosphatidate cytidyltransferase, EC 2.7.7.41
   CTP + 1,2-diacyl-sn-glycerol 3-phosphate <-> CDP-diacylglycerol + PPi  (cytosol)
   Genes: elb:VO54_02420

2. CDPdiacylglycerol:sn-glycerol-3-phosphate 3-phosphatidyltransferase, EC 2.7.8.5
   Glycerol-3-phosphate + CDP-diacylglycerol <-> CMP + H+ + Phosphatidylglycerophosphate  (cytosol)
   Genes: ego:BBD34_06260

3. Phosphatidylglycerophosphate phosphohydrolase, EC 3.1.3.27
   Phosphatidylglycerophosphate + H2O <-> Phosphate + Phosphatidylglycerol  (cytosol)
   Genes: elz:FCS00_02850

4. cardiolipin synthase, EC 2.7.8.-
   2 Phosphatidylglycerol <-> Glycerol + Cardiolipin  (cytosol)
   Genes: xph:XppCFBP6546_13635 or elz:FCS00_04010

5. Phosphatidylglycerol cholinephosphohydrolase, EC 3.1.4.3
   Phosphatidylglycerol + H2O <-> H+ + Glycerol-3-phosphate + 1,2-Diacyl-sn-glycerol  (cytosol)
   Genes: cari:FNU76_15365 or elz:FCS00_18670

6. CTP:sn-glycerol-3-phosphate cytidylyltransferase, EC 2.7.7.39
   CTP + Glycerol-3-phosphate <-> CDPglycerol + PPi  (cytosol)
   Genes: egm:AYC65_00855

7. RXN-6841, EC 1.1.5.3, 1.1.99.5
   FAD + Glycerol-3-phosphate <-> Glycerone-phosphate + FADH2  (cytosol)
   Genes: elz:FCS00_18635

8. 1.1.1.8-RXN, EC 1.1.1.94
   NAD + Glycerol-3-phosphate <-> NADH + H+ + Glycerone-phosphate  (cytosol)
   Genes: elz:FCS00_04460

9. Glycerol-3-Phosphate Dehydrogenase (Nad(P)+)-(Nadp), EC 1.1.1.94
   NADP + Glycerol-3-phosphate <-> NADPH + H+ + Glycerone-phosphate  (cytosol)
   Genes: elz:FCS00_04460

10. Phosphatidylethanolamine Ethanolaminephosphohydrolase, EC 3.1.4.3
   Phosphatidylethanolamine + H2O <-> Phosphoethanolamine + H+ + 1,2-Diacyl-sn-glycerol  (cytosol)
   Genes: cari:FNU76_15365 or elz:FCS00_18670

11. L-2-Lysophosphatidylethanolamine aldehydohydrolase, EC 3.1.1.5
   L-1-Lysophosphatidylethanolamine + H2O <-> Carboxylic acid + H+ + Glycerophosphoethanolamine  (cytosol)
   Genes: aym:YM304_37040 or gai:IMCC3135_25225 or dal:Dalk_2094

12. 1-Acyl-sn-glycero-3-phosphoethanolamine aldehydohydrolase, EC 3.1.1.5
   L-2-Lysophosphatidylethanolamine + H2O <-> Carboxylic acid + H+ + Glycerophosphoethanolamine  (cytosol)
   Genes: aym:YM304_37040 or gai:IMCC3135_25225 or dal:Dalk_2094

13. 2-Lysophosphatidylcholine Acylhydrolase, EC 3.1.1.5
   2-Lysolecithin + H2O <-> Carboxylic acid + H+ + Glycerophosphocholine  (cytosol)
   Genes: aym:YM304_37040 or gai:IMCC3135_25225 or dal:Dalk_2094

14. Sn-Glycero-3-Phosphocholine Glycerophosphohydrolase, EC 3.1.4.2, 3.1.4.46
   Glycerophosphocholine + H2O -> Choline + H+ + Glycerol-3-phosphate  (cytosol)
   Genes: euz:DVS28_a5011 or elb:VO54_01116 or egm:AYC65_05580

15. 2-Acyl-sn-glycero-3-phosphocholine acylhydrolase, EC 3.1.1.5
   3-Lysolecithin + H2O <-> Fatty acid + H+ + Glycerophosphocholine  (cytosol)
   Genes: aym:YM304_37040 or gai:IMCC3135_25225 or dal:Dalk_2094

16. Glycerophosphodiester phosphodiesterase (Glycerophosphoethanolamine), EC 3.1.4.2, 3.1.4.46
   Glycerophosphoethanolamine + H2O -> Glycerol-3-phosphate + Aminoethanol + H+  (cytosol)
   Genes: euz:DVS28_a5011 or elb:VO54_01116 or egm:AYC65_05580

17. Ethanolamine Ammonia-Lyase (Acetaldehyde-Forming), EC 4.3.1.7
   Aminoethanol -> NH3 + Acetaldehyde  (cytosol)
   Genes: fpla:A4U99_13320

18. Phsophatidyl-L-serine carboxy-lyase, EC 4.1.1.65
   H+ + ps_BS <-> CO2 + Phosphatidylethanolamine  (cytosol)
   Genes: lbl:LBL_1850 or elz:FCS00_09815

19. Geranylgeranyl Diphosphate:Sn-3-O-(Geranylgeranyl)Glycerol 1-Phosphate Geranylgeranyltransferase, EC 2.5.1.42
   sn-3-O-(Geranylgeranyl)glycerol 1-phosphate + Geranylgeranyl diphosphate -> 2,3-Bis-O-(geranylgeranyl)glycerol 1-phosphate + PPi + H+  (cytosol)
   Genes: elz:FCS00_00920